L-kynurenine degradation in Allostigmatella erecta

Class: Amino-acid degradation. Proteins placed by automatic annotation (unreviewed entries).

Sub-pathway: L-alanine and anthranilate from L-kynurenine
Step 1 of 1: kynureninase (EC 3.7.1.3). Genes: kynU (SAMN05443639_12759, A0A1I0LGA7)
  3-hydroxy-L-kynurenine + H2O = 3-hydroxyanthranilate + L-alanine + H(+) [RHEA:25143]
  L-kynurenine + H2O = anthranilate + L-alanine + H(+) [RHEA:16813]
